MapMan bin: Cellular respiration > oxidative phosphorylation > NADH dehydrogenase complex > non-core modules
Species: Arabidopsis thaliana
Database: MapMan bin assignment (MapMan store resource 532)
Identifier: 2.4.1.4
Parent bin: Cellular respiration > oxidative phosphorylation > NADH dehydrogenase complex
Child terms with annotated genes: Cellular respiration > oxidative phosphorylation > NADH dehydrogenase complex > non-core modules > alpha subcomplex (14); Cellular respiration > oxidative phosphorylation > NADH dehydrogenase complex > non-core modules > carbonic anhydrase module (5); Cellular respiration > oxidative phosphorylation > NADH dehydrogenase complex > non-core modules > component C1-Ferredoxin (1); Cellular respiration > oxidative phosphorylation > NADH dehydrogenase complex > non-core modules > beta subcomplex (13); Cellular respiration > oxidative phosphorylation > NADH dehydrogenase complex > non-core modules > component NDUFS4/18kDa (1); Cellular respiration > oxidative phosphorylation > NADH dehydrogenase complex > non-core modules > component NDUFS5/15kDa (2); Cellular respiration > oxidative phosphorylation > NADH dehydrogenase complex > non-core modules > component NDUFS6/13kDa (1); Cellular respiration > oxidative phosphorylation > NADH dehydrogenase complex > non-core modules > component NDUFC1/KFYI (1); Cellular respiration > oxidative phosphorylation > NADH dehydrogenase complex > non-core modules > component NDUFC2/B14.5b (1); Cellular respiration > oxidative phosphorylation > NADH dehydrogenase complex > non-core modules > component P1 (1); Cellular respiration > oxidative phosphorylation > NADH dehydrogenase complex > non-core modules > component P2 (1)

Cellular respiration > oxidative phosphorylation > NADH dehydrogenase complex > non-core modules > alpha subcomplex (14):
AT2G20360 AT2G33220 AT2G46540 AT3G03100 AT3G06310 AT3G08610 AT3G12260 AT4G28005 AT5G08060 AT5G18800 AT5G47890 AT5G52840 MEE4 OEP16-3

Cellular respiration > oxidative phosphorylation > NADH dehydrogenase complex > non-core modules > carbonic anhydrase module (5):
GAMMA CA1, GAMMA CA2, GAMMA CA3, GAMMA CAL1, GAMMA CAL2

Cellular respiration > oxidative phosphorylation > NADH dehydrogenase complex > non-core modules > component C1-Ferredoxin (1):
- AT3G07480 (2Fe-2S ferredoxin-like superfamily protein)

Cellular respiration > oxidative phosphorylation > NADH dehydrogenase complex > non-core modules > beta subcomplex (13):
- AT1G14450 (NADH dehydrogenase (ubiquinone)s)
- AT1G49140 (NADH dehydrogenase ubiquinone 1 beta subcomplex subunit 10-B-like protein (Complex I subunit NDUFS6))
- AT1G67785 (uncharacterized protein)
- AT1G76200 (NADH dehydrogenase ubiquinone 1 beta subcomplex subunit)
- AT2G02050 (NADH-ubiquinone oxidoreductase B18 subunit)
- AT2G02510 (NADH dehydrogenase (ubiquinone)s)
- AT2G31490 (neuronal acetylcholine receptor subunit alpha-5)
- AT2G42310 (ESSS subunit of NADH:ubiquinone oxidoreductase (complex I) protein)
- AT3G18410 (NADH dehydrogenase ubiquinone 1 beta subcomplex subunit 10-B-like protein (Complex I subunit NDUFS6))
- AT3G57785 (ESSS subunit of NADH:ubiquinone oxidoreductase (complex I) protein)
- AT4G16450 (NADH-ubiquinone oxidoreductase)
- AT5G47570 (NADH dehydrogenase ubiquinone 1 beta subcomplex subunit)
- CIB22 (LYR family of Fe/S cluster biogenesis protein)

Cellular respiration > oxidative phosphorylation > NADH dehydrogenase complex > non-core modules > component NDUFS4/18kDa (1):
- FRO1

Cellular respiration > oxidative phosphorylation > NADH dehydrogenase complex > non-core modules > component NDUFS5/15kDa (2):
AT3G62790, AT2G47690

Cellular respiration > oxidative phosphorylation > NADH dehydrogenase complex > non-core modules > component NDUFS6/13kDa (1):
AT3G03070

Cellular respiration > oxidative phosphorylation > NADH dehydrogenase complex > non-core modules > component NDUFC1/KFYI (1):
- AT4G00585 (uncharacterized protein)

Cellular respiration > oxidative phosphorylation > NADH dehydrogenase complex > non-core modules > component NDUFC2/B14.5b (1):
- AT4G20150 (excitatory amino acid transporter)

Cellular respiration > oxidative phosphorylation > NADH dehydrogenase complex > non-core modules > component P1 (1):
AT1G67350

Cellular respiration > oxidative phosphorylation > NADH dehydrogenase complex > non-core modules > component P2 (1):
- AT2G27730 (copper ion binding protein)
